# Fatty acid degradation - Haemophilus parahaemolyticus
KEGG pathway hpaa00071
Organism: Haemophilus parahaemolyticus (Prokaryotes > Bacteria > other Gammaproteobacteria > Haemophilus)
Genes are placed on KEGG's reference pathway by orthology. The organism may not use every step.
Class: Metabolism > Lipid metabolism

beta-Oxidation (module M00087, partly present)
(1) Palmitoyl-CoA => trans-Hexadec-2-enoyl-CoA. Reaction R01279. No gene is listed for this step.
(2) trans-Hexadec-2-enoyl-CoA <=> (S)-3-Hydroxyhexadecanoyl-CoA. (S)-3-Hydroxyhexadecanoyl-CoA <=> trans-Hexadec-2-enoyl-CoA + H2O (R04738, EC 4.2.1.17). Catalysed by 3-hydroxyacyl-CoA dehydrogenase / enoyl-CoA hydratase / 3-hydroxybutyryl-CoA epimerase: E5Q53_02760.
(3) (S)-3-Hydroxyhexadecanoyl-CoA <=> 3-Oxopalmitoyl-CoA. (S)-3-Hydroxyhexadecanoyl-CoA + NAD+ <=> 3-Oxopalmitoyl-CoA + NADH + H+ (R04737, EC 1.1.1.35). Catalysed by 3-hydroxyacyl-CoA dehydrogenase / enoyl-CoA hydratase / 3-hydroxybutyryl-CoA epimerase: E5Q53_02760.
(4) 3-Oxopalmitoyl-CoA <=> Tetradecanoyl-CoA + Acetyl-CoA. Tetradecanoyl-CoA + Acetyl-CoA <=> CoA + 3-Oxopalmitoyl-CoA (R03991, EC 2.3.1.16). Catalysed by acetyl-CoA acyltransferase: E5Q53_02755.
(5) Tetradecanoyl-CoA => trans-Tetradec-2-enoyl-CoA. Reaction R03990. No gene is listed for this step.
(6) trans-Tetradec-2-enoyl-CoA <=> (S)-3-Hydroxytetradecanoyl-CoA. (S)-3-Hydroxytetradecanoyl-CoA <=> trans-Tetradec-2-enoyl-CoA + H2O (R04740, EC 4.2.1.17). Catalysed by 3-hydroxyacyl-CoA dehydrogenase / enoyl-CoA hydratase / 3-hydroxybutyryl-CoA epimerase: E5Q53_02760.
(7) (S)-3-Hydroxytetradecanoyl-CoA <=> 3-Oxotetradecanoyl-CoA. (S)-3-Hydroxytetradecanoyl-CoA + NAD+ <=> 3-Oxotetradecanoyl-CoA + NADH (R04739, EC 1.1.1.35). Catalysed by 3-hydroxyacyl-CoA dehydrogenase / enoyl-CoA hydratase / 3-hydroxybutyryl-CoA epimerase: E5Q53_02760.
(8) 3-Oxotetradecanoyl-CoA <=> Lauroyl-CoA + Acetyl-CoA. Lauroyl-CoA + Acetyl-CoA <=> CoA + 3-Oxotetradecanoyl-CoA (R03858, EC 2.3.1.16). Catalysed by acetyl-CoA acyltransferase: E5Q53_02755.
(9) Lauroyl-CoA => 2-trans-Dodecenoyl-CoA. Reaction R03857. No gene is listed for this step.
(10) 2-trans-Dodecenoyl-CoA <=> (S)-3-Hydroxydodecanoyl-CoA. (S)-3-Hydroxydodecanoyl-CoA <=> 2-trans-Dodecenoyl-CoA + H2O (R04170, EC 4.2.1.17). Catalysed by 3-hydroxyacyl-CoA dehydrogenase / enoyl-CoA hydratase / 3-hydroxybutyryl-CoA epimerase: E5Q53_02760.
(11) (S)-3-Hydroxydodecanoyl-CoA <=> 3-Oxododecanoyl-CoA. (S)-3-Hydroxydodecanoyl-CoA + NAD+ <=> 3-Oxododecanoyl-CoA + NADH + H+ (R04741, EC 1.1.1.35). Catalysed by 3-hydroxyacyl-CoA dehydrogenase / enoyl-CoA hydratase / 3-hydroxybutyryl-CoA epimerase: E5Q53_02760.
(12) 3-Oxododecanoyl-CoA <=> Decanoyl-CoA + Acetyl-CoA. Decanoyl-CoA + Acetyl-CoA <=> CoA + 3-Oxododecanoyl-CoA (R04742, EC 2.3.1.16). Catalysed by acetyl-CoA acyltransferase: E5Q53_02755.
(13) Decanoyl-CoA => trans-Dec-2-enoyl-CoA. Reaction R04754. No gene is listed for this step.
(14) trans-Dec-2-enoyl-CoA <=> (S)-Hydroxydecanoyl-CoA. (S)-Hydroxydecanoyl-CoA <=> trans-Dec-2-enoyl-CoA + H2O (R04744, EC 4.2.1.17). Catalysed by 3-hydroxyacyl-CoA dehydrogenase / enoyl-CoA hydratase / 3-hydroxybutyryl-CoA epimerase: E5Q53_02760.
(15) (S)-Hydroxydecanoyl-CoA <=> 3-Oxodecanoyl-CoA. Reaction R04743. No gene is listed for this step.
(16) 3-Oxodecanoyl-CoA <=> Octanoyl-CoA + Acetyl-CoA. Octanoyl-CoA + Acetyl-CoA <=> CoA + 3-Oxodecanoyl-CoA (R03778, EC 2.3.1.16). Catalysed by acetyl-CoA acyltransferase: E5Q53_02755.
(17) Octanoyl-CoA => trans-Oct-2-enoyl-CoA. Reaction R03777. No gene is listed for this step.
(18) trans-Oct-2-enoyl-CoA <=> (S)-3-Hydroxyoctanoyl-CoA. (S)-3-Hydroxyoctanoyl-CoA <=> trans-Oct-2-enoyl-CoA + H2O (R04746, EC 4.2.1.17). Catalysed by 3-hydroxyacyl-CoA dehydrogenase / enoyl-CoA hydratase / 3-hydroxybutyryl-CoA epimerase: E5Q53_02760.
(19) (S)-3-Hydroxyoctanoyl-CoA <=> 3-Oxooctanoyl-CoA. (S)-3-Hydroxyoctanoyl-CoA + NAD+ <=> 3-Oxooctanoyl-CoA + NADH + H+ (R04745, EC 1.1.1.35). Catalysed by 3-hydroxyacyl-CoA dehydrogenase / enoyl-CoA hydratase / 3-hydroxybutyryl-CoA epimerase: E5Q53_02760.
(20) 3-Oxooctanoyl-CoA <=> Hexanoyl-CoA + Acetyl-CoA. Hexanoyl-CoA + Acetyl-CoA <=> CoA + 3-Oxooctanoyl-CoA (R04747, EC 2.3.1.16). Catalysed by acetyl-CoA acyltransferase: E5Q53_02755.
(21) Hexanoyl-CoA => trans-Hex-2-enoyl-CoA. Reaction R04751. No gene is listed for this step.
(22) trans-Hex-2-enoyl-CoA <=> (S)-Hydroxyhexanoyl-CoA. (S)-Hydroxyhexanoyl-CoA <=> trans-Hex-2-enoyl-CoA + H2O (R04749, EC 4.2.1.17). Catalysed by 3-hydroxyacyl-CoA dehydrogenase / enoyl-CoA hydratase / 3-hydroxybutyryl-CoA epimerase: E5Q53_02760.
(23) (S)-Hydroxyhexanoyl-CoA <=> 3-Oxohexanoyl-CoA. (S)-Hydroxyhexanoyl-CoA + NAD+ <=> 3-Oxohexanoyl-CoA + NADH + H+ (R04748, EC 1.1.1.35). Catalysed by 3-hydroxyacyl-CoA dehydrogenase / enoyl-CoA hydratase / 3-hydroxybutyryl-CoA epimerase: E5Q53_02760.
(24) 3-Oxohexanoyl-CoA <=> Butanoyl-CoA + Acetyl-CoA. Acetyl-CoA + Butanoyl-CoA <=> CoA + 3-Oxohexanoyl-CoA (R01177, EC 2.3.1.16). Catalysed by acetyl-CoA acyltransferase: E5Q53_02755.
(25) Butanoyl-CoA => Crotonoyl-CoA. Reaction R01175. No gene is listed for this step.
(26) Crotonoyl-CoA <=> (S)-3-Hydroxybutanoyl-CoA. (S)-3-Hydroxybutanoyl-CoA <=> Crotonoyl-CoA + H2O (R03026, EC 4.2.1.17). Catalysed by 3-hydroxyacyl-CoA dehydrogenase / enoyl-CoA hydratase / 3-hydroxybutyryl-CoA epimerase: E5Q53_02760.
(27) (S)-3-Hydroxybutanoyl-CoA <=> Acetoacetyl-CoA. (S)-3-Hydroxybutanoyl-CoA + NAD+ <=> Acetoacetyl-CoA + NADH + H+ (R01975, EC 1.1.1.35). Catalysed by 3-hydroxyacyl-CoA dehydrogenase / enoyl-CoA hydratase / 3-hydroxybutyryl-CoA epimerase: E5Q53_02760.
(28) Acetoacetyl-CoA <=> Acetyl-CoA. 2 Acetyl-CoA <=> CoA + Acetoacetyl-CoA (R00238, EC 2.3.1.16). Catalysed by acetyl-CoA acyltransferase: E5Q53_02755.

Further reactions
  Hexadecanoic acid <=> Palmitoyl-CoA. ATP + Hexadecanoic acid + CoA <=> AMP + Palmitoyl-CoA + Diphosphate (R01280, EC 6.2.1.3). Catalysed by long-chain-fatty-acid---CoA ligase: E5Q53_08730, fadD (E5Q53_09380).
  (S)-3-Hydroxybutanoyl-CoA <=> (R)-3-Hydroxybutanoyl-CoA (R03276, EC 5.1.2.3). Catalysed by 3-hydroxyacyl-CoA dehydrogenase / enoyl-CoA hydratase / 3-hydroxybutyryl-CoA epimerase: E5Q53_02760.
  Acyl-carrier protein + Long-chain fatty acid <=> Long-chain acyl-[acyl-carrier protein]. ATP + Long-chain fatty acid + Acyl-carrier protein <=> AMP + Diphosphate + Long-chain acyl-[acyl-carrier protein] (R01406, EC 6.2.1.20). Catalysed by acyl-[acyl-carrier-protein]-phospholipid O-acyltransferase / long-chain-fatty-acid--[acyl-carrier-protein] ligase: E5Q53_05520.
  Primary alcohol <=> Aldehyde. Primary alcohol + NAD+ <=> Aldehyde + NADH + H+ (R00623, EC 1.1.1.1). Catalysed by S-(hydroxymethyl)glutathione dehydrogenase / alcohol dehydrogenase: E5Q53_10180; acetaldehyde dehydrogenase / alcohol dehydrogenase: adhE (E5Q53_07335).

Modules complete in this genome
  beta-Oxidation, acyl-CoA synthesis (M00086)
